Organism: [Clostridium] ultunense Esp. Proteins placed by automatic annotation (unreviewed entries).

Sub-pathway: (S)-dihydroorotate from bicarbonate
Step 2 of 3: aspartate carbamoyltransferase (EC 2.1.3.2). Genes: pyrB (CUESP1_2517, M1YQA9)
  carbamoyl phosphate + L-aspartate = N-carbamoyl-L-aspartate + phosphate + H(+) [RHEA:20013]

Sub-pathway: UMP from orotate
Step 1 of 2: orotate phosphoribosyltransferase (EC 2.4.2.10). Genes: pyrE (CUESP1_2511, M1Z3V8)
  orotidine 5'-phosphate + diphosphate = orotate + 5-phospho-alpha-D-ribose 1-diphosphate [RHEA:10380]
Step 2 of 2: orotidine-5'-phosphate decarboxylase (EC 4.1.1.23). Genes: pyrF (CUESP1_2514, M1Z5B0)
  orotidine 5'-phosphate + H(+) = UMP + CO2 [RHEA:11596]

Not placed at a step:
Member. Genes: pyrD (CUESP1_2512, M1YQB4)
  (S)-dihydroorotate + A = orotate + AH2 [RHEA:18073]
Other members. Genes: pyrD (CUESP1_0984, A0A1M4PLN2)

Pathway: UMP biosynthesis via de novo pathway (pyrimidine metabolism) in [Clostridium] ultunense Esp.
